# FoxO signaling pathway - Puma concolor (puma)
KEGG pathway pcoo04068
Organism: Puma concolor (puma) (Eukaryotes > Animals > Mammals > Carnivora)
The steps and any description are KEGG's general ones. This genome's genes are matched to them by orthology.
Class: Environmental Information Processing > Signal transduction

Interactions and regulation (reference wiring, genes placed by orthology):
TGFB1/TGFB2/TGFB3 activates TGFBR1/TGFBR2.
TGFBR1/TGFBR2 activates SMAD3.
ADP activates STK11.
STK11 activates PRKAA1 group (PRKAA1, PRKAA2, PRKAB2, PRKAB1, PRKAG2, PRKAG3, PRKAG1) and FOXO1/FOXO3/FOXO4 by phosphorylation.
PRKAA1 group activates FOXO1/FOXO3/FOXO4 by phosphorylation.
AMP activates STK11.
SMAD4 activates SMAD3.
MAPK8/MAPK10/MAPK9 activates FOXO1/FOXO3/FOXO4 by phosphorylation.
STK4 activates FOXO1/FOXO3/FOXO4 by phosphorylation.
NLK inhibits FOXO1/FOXO3/FOXO4 by phosphorylation.
IGF1 activates IGF1R.
IGF1R activates IRS4/112859926 [IRS3].
IRS4/112859926 [IRS3] activates PIK3CD group (PIK3CD, PIK3CB, PIK3CA, PIK3R1, PIK3R3).
PIK3CD group activates Phosphatidylinositol-3,4,5-trisphosphate.
Phosphatidylinositol-3,4,5-trisphosphate activates PDPK1.
PDPK1 activates CHUK/IKBKB, AKT2/AKT3 and SGK1/SGK2/SGK3 by phosphorylation.
SGK1/SGK2/SGK3 inhibits FOXO1/FOXO3/FOXO4 by phosphorylation.
AKT2/AKT3 activates CHUK/IKBKB by phosphorylation.
AKT2/AKT3 inhibits FOXO1/FOXO3/FOXO4 by phosphorylation.
CHUK/IKBKB inhibits FOXO1/FOXO3/FOXO4 by phosphorylation.
CHUK/IKBKB inhibits PTEN.
PTEN inhibits Phosphatidylinositol-3,4,5-trisphosphate by dephosphorylation.
INSR activates IRS4/112859926 [IRS3].
SETD7 inhibits FOXO1/FOXO3/FOXO4 by methylation.
L-Glutamate activates GRM1.
GRM1 binds HOMER2/HOMER1 and AGAP2.
HOMER2/HOMER1 indirectly activates PIK3CD group.
AGAP2 indirectly activates PIK3CD group.
IL6 indirectly activates STAT3.
STAT3 activates FOXO1/FOXO3/FOXO4.
IL10 indirectly activates STAT3.
CSNK1E activates FOXO1/FOXO3/FOXO4 by phosphorylation.
MAPK13/MAPK14/MAPK12 activates FOXO1/FOXO3/FOXO4 by phosphorylation.
CDK2 inhibits FOXO1/FOXO3/FOXO4 by phosphorylation.
PRMT1 activates FOXO1/FOXO3/FOXO4 by methylation.
USP7 inhibits FOXO1/FOXO3/FOXO4.
FOXO1/FOXO3/FOXO4 induces expression of CCNB1/CCNB2/CCNB3, CCND2, CCNG2, CDKN2B, CDKN2D, CDKN1A, CDKN1B, RBL2, PLK1 group (PLK1, PLK2, PLK3, PLK4), GADD45A, FASLG, BCL2L11, TNFSF10, BCL6, BNIP3, ATG12, GABARAP/GABARAPL2/GABARAPL1, CAT, SOD2, ATM, PCK2/PCK1, G6PC2/G6PC1/G6PC3, IL7R, S1PR1, RAG1/RAG2, FBXO32/FBXO25 and DEPP1.
EGF activates EGFR.
EGFR activates GRB2.
GRB2 activates SOS2/SOS1.
SOS2/SOS1 activates KRAS/NRAS.
KRAS/NRAS activates BRAF/RAF1/ARAF.
BRAF/RAF1/ARAF activates MAP2K1/MAP2K2 by phosphorylation.
MAP2K1/MAP2K2 activates MAPK3/MAPK1 by phosphorylation.
MAPK3/MAPK1 inhibits FOXO1/FOXO3/FOXO4 by phosphorylation.

Genes:
PIK3CD (112848856): phosphatidylinositol 4,5-bisphosphate 3-kinase catalytic subunit delta isoform [K00922; EC 2.7.1.153]
PIK3CB (112849397): phosphatidylinositol 4,5-bisphosphate 3-kinase catalytic subunit beta isoform [K00922; EC 2.7.1.153]
PIK3CA (112849524): phosphatidylinositol 4,5-bisphosphate 3-kinase catalytic subunit alpha isoform [K00922; EC 2.7.1.153]
G6PC2 (112848533): glucose-6-phosphatase 2 [K01084; EC 3.1.3.9]
G6PC1 (112854101): glucose-6-phosphatase isoform X1 [K01084; EC 3.1.3.9]
G6PC3 (112854157): glucose-6-phosphatase 3 [K01084; EC 3.1.3.9]
PTEN (112851584): phosphatidylinositol 3,4,5-trisphosphate 3-phosphatase and dual-specificity protein phosphatase PTEN [K01110; EC 3.1.3.16, 3.1.3.48, 3.1.3.67]
PCK2 (112855409): phosphoenolpyruvate carboxykinase [GTP], mitochondrial [K01596; EC 4.1.1.32]
PCK1 (112868904): phosphoenolpyruvate carboxykinase, cytosolic [GTP] [K01596; EC 4.1.1.32]
CDK2 (112863472): cyclin-dependent kinase 2 isoform X1 [K02206; EC 2.7.11.22]
PIK3R1 (112861619): phosphatidylinositol 3-kinase regulatory subunit alpha isoform X1 [K02649]
PIK3R3 (112868847): phosphoinositide-3-kinase regulatory subunit alpha/beta/delta [K02649]
SOS2 (112855446): son of sevenless homolog 2 [K03099]
SOS1 (112864130): son of sevenless homolog 1 [K03099]
CAT (112865557): catalase [K03781; EC 1.11.1.6]
SKP2 (112861348): S-phase kinase-associated protein 2 [K03875]
S1PR1 (112848971): sphingosine 1-phosphate receptor 1 [K04288]
EGF (112858016): pro-epidermal growth factor isoform X1 [K04357]
EGFR (112860068): epidermal growth factor receptor [K04361; EC 2.7.10.1]
GRB2 (112864567): growth factor receptor-bound protein 2 isoform X1 [K04364]
BRAF (112866443): serine/threonine-protein kinase B-raf [K04365; EC 2.7.11.1]
RAF1 (112859466): RAF proto-oncogene serine/threonine-protein kinase isoform X1 [K04366; EC 2.7.11.1]
MAP2K1 (112855545): dual specificity mitogen-activated protein kinase kinase 1 [K04368; EC 2.7.12.2]
MAP2K2 (112852828): dual specificity mitogen-activated protein kinase kinase 2 [K04369; EC 2.7.12.2]
MAPK3 (112856394): mitogen-activated protein kinase 3 [K04371; EC 2.7.11.24]
MAPK1 (112870302): mitogen-activated protein kinase 1 [K04371; EC 2.7.11.24]
TGFBR2 (112850049): TGF-beta receptor type-2 [K04388; EC 2.7.11.30]
FASLG (112863203): tumor necrosis factor ligand superfamily member 6 [K04389]
GADD45A (112867941): growth arrest and DNA damage-inducible protein GADD45 alpha isoform X1 [K04402]
STK4 (112868974): serine/threonine-protein kinase 4 isoform X1 [K04411]
MAPK8 (112854846): mitogen-activated protein kinase 8 isoform X1 [K04440; EC 2.7.11.24]
MAPK10 (112859092): mitogen-activated protein kinase 10 isoform X1 [K04440; EC 2.7.11.24]
MAPK9 (112861322): mitogen-activated protein kinase 9 isoform X1 [K04440; EC 2.7.11.24]
MAPK13 (112862836): mitogen-activated protein kinase 13 [K04441; EC 2.7.11.24]
MAPK14 (112862837): mitogen-activated protein kinase 14 [K04441; EC 2.7.11.24]
MAPK12 (112863384): mitogen-activated protein kinase 12 [K04441; EC 2.7.11.24]
AKT2 (112851313): RAC-beta serine/threonine-protein kinase [K04456; EC 2.7.11.1]
AKT3 (112863208): RAC-gamma serine/threonine-protein kinase [K04456; EC 2.7.11.1]
CHUK (112854253): inhibitor of nuclear factor kappa-B kinase subunit alpha [K04467; EC 2.7.11.10]
NLK (112853429): serine/threonine-protein kinase NLK [K04468; EC 2.7.11.24]
CREBBP (112853175): CREB-binding protein [K04498; EC 2.3.1.48]
EP300 (112863262): histone acetyltransferase p300 [K04498; EC 2.3.1.48]
SMAD4 (112868129): mothers against decapentaplegic homolog 4 [K04501]
INSR (112852904): insulin receptor [K04527; EC 2.7.10.1]
SOD2 (112862357): superoxide dismutase [Mn], mitochondrial [K04564; EC 1.15.1.1]
GRM1 (112862043): metabotropic glutamate receptor 1 isoform X1 [K04603]
TGFBR1 (112851426): TGF-beta receptor type-1 [K04674; EC 2.7.11.30]
CDKN2B (112870656): cyclin-dependent kinase 4 inhibitor B [K04685]
STAT3 (112853996): signal transducer and activator of transcription 3 [K04692]
TNFSF10 (112849569): tumor necrosis factor ligand superfamily member 10 [K04721]
ATM (112866135): serine-protein kinase ATM isoform X1 [K04728; EC 2.7.11.1]
IL7R (112861072): interleukin-7 receptor subunit alpha isoform X1 [K05072]
IGF1R (112855479): insulin-like growth factor 1 receptor [K05087; EC 2.7.10.1]
IL6 (112866659): interleukin-6 [K05405]
IL10 (112857775): interleukin-10 [K05443]
IGF1 (112863499): insulin-like growth factor I isoform X1 [K05459]
CCNB1 (112861113): G2/mitotic-specific cyclin-B1 isoform X1 [K05868]
PDPK1 (112853361): LOW QUALITY PROTEIN: 3-phosphoinositide-dependent protein kinase 1 [K06276; EC 2.7.11.1]
CDKN2D (112853057): cyclin-dependent kinase 4 inhibitor D [K06623]
CDKN1B (112867392): cyclin-dependent kinase inhibitor 1B [K06624]
CDKN1A (112862831): cyclin-dependent kinase inhibitor 1 [K06625]
PLK1 (112853264): serine/threonine-protein kinase PLK1 [K06631; EC 2.7.11.21]
MDM2 (112863934): E3 ubiquitin-protein ligase Mdm2 isoform X1 [K06643; EC 2.3.2.27]
PRKAA1 (112861156): 5'-AMP-activated protein kinase catalytic subunit alpha-1 isoform X1 [K07198; EC 2.7.11.31]
PRKAA2 (112871770): 5'-AMP-activated protein kinase catalytic subunit alpha-2 [K07198; EC 2.7.11.31]
PRKAB2 (112869010): 5'-AMP-activated protein kinase subunit beta-2 isoform X1 [K07199]
PRKAB1 (112870095): 5'-AMP-activated protein kinase subunit beta-1 [K07199]
PRKAG2 (112866705): 5'-AMP-activated protein kinase subunit gamma-2 [K07200]
PRKAG3 (112867041): 5'-AMP-activated protein kinase subunit gamma-3 [K07200]
PRKAG1 (112867175): 5'-AMP-activated protein kinase subunit gamma-1 isoform X1 [K07200]
FOXO1 (112860838): forkhead box protein O1 [K07201]
IKBKB (112858003): inhibitor of nuclear factor kappa-B kinase subunit beta [K07209; EC 2.7.11.10]
STK11 (112852775): serine/threonine-protein kinase STK11 [K07298; EC 2.7.11.1]
KRAS (112868012): GTPase KRas isoform X1 [K07827]
NRAS (112848478): GTPase NRas [K07828]
ATG12 (112861662): ubiquitin-like protein ATG12 [K08336]
GABARAP (112857163): gamma-aminobutyric acid receptor-associated protein [K08341]
GABARAPL2 (112857590): gamma-aminobutyric acid receptor-associated protein-like 2 [K08341]
GABARAPL1 (112867267): gamma-aminobutyric acid receptor-associated protein-like 1 [K08341]
ARAF (112870575): serine/threonine-protein kinase A-Raf [K08845; EC 2.7.11.1]
PLK2 (112860593): serine/threonine-protein kinase PLK2 [K08861; EC 2.7.11.21]
PLK3 (112871936): serine/threonine-protein kinase PLK3 [K08862; EC 2.7.11.21]
PLK4 (112858343): serine/threonine-protein kinase PLK4 [K08863; EC 2.7.11.21]
CSNK1E (112863936): casein kinase I [K08960; EC 2.7.11.1]
FOXO3 (112862093): forkhead box protein O3 [K09408]
CCNG2 (112858947): cyclin G2 [K10146]
CCND2 (112867915): G1/S-specific cyclin-D2 [K10151]
FBXO32 (112859271): F-box protein 25/32 [K10305]
FBXO25 (112869959): F-box protein 25/32 [K10305]
RAG1 (112865962): V(D)J recombination-activating protein 1 [K10628; EC 2.3.2.27]
RAG2 (112865982): recombination-activating protein 2 [K10988]
SIRT1 (112854631): NAD-dependent protein deacetylase sirtuin-1 isoform X1 [K11411; EC 2.3.1.286]
SETD7 (112858830): [histone H3]-lysine4 N-methyltransferase [K11431; EC 2.1.1.364]
PRMT1 (112850812): type I protein arginine methyltransferase [K11434; EC 2.1.1.319]
USP7 (112853157): LOW QUALITY PROTEIN: ubiquitin carboxyl-terminal hydrolase 7 [K11838; EC 3.4.19.12]
FOXO4 (112870772): forkhead box protein O4 [K12358]
SGK1 (112862092): serine/threonine-protein kinase Sgk1 isoform X1 [K13302; EC 2.7.11.1]
SGK2 (112868960): LOW QUALITY PROTEIN: serine/threonine-protein kinase Sgk2 [K13303; EC 2.7.11.1]
SGK3 (112859623): serine/threonine-protein kinase Sgk3 isoform X1 [K13304; EC 2.7.11.1]
TGFB1 (112850697): transforming growth factor beta-1 [K13375]
TGFB2 (112864785): transforming growth factor beta-2 [K13376]
TGFB3 (112855350): transforming growth factor beta-3 [K13377]
HOMER2 (112855161): LOW QUALITY PROTEIN: homer protein homolog 2 [K15010]
HOMER1 (112860569): homer protein homolog 1 [K15010]
BNIP3 (112854734): BCL2/adenovirus E1B 19 kDa protein-interacting protein 3 [K15464]
BCL6 (112849620): B-cell lymphoma 6 protein isoform X1 [K15618]
RBL2 (112857301): retinoblastoma-like protein 2 [K16332]
BCL2L11 (112864201): bcl-2-like protein 11 [K16341]
112859926: insulin receptor substrate 1-like [K17445]
IRS4 (112871206): insulin receptor substrate 4 [K17446]
AGAP2 (112863263): Arf-GAP with GTPase, ANK repeat and PH domain-containing protein 2 [K17848]
CCNB2 (112855416): G2/mitotic-specific cyclin-B2 [K21770]
CCNB3 (112870953): G2/mitotic-specific cyclin-B3 [K21771]
SMAD3 (112855310): mothers against decapentaplegic homolog 3 isoform X1 [K23605]
DEPP1 (112854599): protein DEPP1 [K27679]
